Penicillin and cephalosporin biosynthesis - Streptomyces pristinaespiralis
KEGG pathway spri00311
Organism: Streptomyces pristinaespiralis (Prokaryotes > Bacteria > Actinomycetota > Streptomyces)
Projected from a reference pathway through KEGG orthologs, so not all of it need apply to this organism.
Class: Metabolism > Biosynthesis of other secondary metabolites

Reactions:
- Cephalosporin C => Deacetylcephalosporin C. Cephalosporin C + H2O <=> Deacetylcephalosporin C + Acetate (R03062, EC 3.1.1.41). Catalysed by cephalosporin-C deacetylase: SPRI_0489, SPRI_6324.
- Cephalosporin C => (7R)-7-(5-Carboxy-5-oxopentanoyl)aminocephalosporinate. Cephalosporin C + H2O + Oxygen <=> (7R)-7-(5-Carboxy-5-oxopentanoyl)aminocephalosporinate + Ammonia + Hydrogen peroxide (R07400, EC 1.4.3.3). Catalysed by D-amino-acid oxidase: SPRI_1011.
- Penicillin => 6-Aminopenicillanate. Penicillin + H2O <=> Carboxylate + 6-Aminopenicillanate (R02170, EC 3.5.1.11). Catalysed by penicillin G amidase: SPRI_4358, SPRI_6973.
- Penicillin => Penicilloic acid. Penicillin + H2O <=> Penicilloic acid (R06363, EC 3.5.2.6). Catalysed by beta-lactamase class A: SPRI_0751, SPRI_1506, SPRI_5167.

Other genes on the map:
- SPRI_1017: peptidase C45 [K19200]
